# Cell cycle organisation > mitosis and meiosis > chromatin condensation > condensin I/II complex > component CAP-C/SMC4

Organism: Musa acuminata
Source: MapMan bin assignment (PLAZA 5.0)

Genes assigned to this bin (1):
- Ma06_g32650

Identifier: 13.3.1.1.1
Parent bin: Cell cycle organisation > mitosis and meiosis > chromatin condensation > condensin I/II complex
